Hexose metabolism in Parapedobacter koreensis

Class: Carbohydrate metabolism. Proteins placed by automatic annotation (unreviewed entries).

Member: aldose 1-epimerase (EC 5.1.3.3). Genes: SAMN05421740_101773 (A0A1H7GR18), SAMN05421740_104250 (A0A1H7P9Z0), SAMN05421740_109198 (A0A1H7STU1)
  alpha-D-glucose = beta-D-glucose [RHEA:10264]
Other members. Genes: SAMN05421740_10930 (A0A1H7SKH0)
